A KEGG organism pathway
Organism: Selenomonas oralis ATCC 33150 (Prokaryotes > Bacteria > other Bacillota > Selenomonadales)
Projected from a reference pathway through KEGG orthologs, so not all of it need apply to this organism.
Only part of this genome's gene assignments is listed here.

Reactions
L-Asparaginyl-tRNA(Asn) => L-Aspartyl-tRNA(Asn). L-Asparaginyl-tRNA(Asn) + L-Glutamate + Orthophosphate + ADP <=> L-Aspartyl-tRNA(Asn) + L-Glutamine + ATP + H2O (R04212, EC 6.3.5.6). Catalysed by aspartyl-tRNA(Asn)/glutamyl-tRNA(Gln) amidotransferase subunit B: gatB (ACRTGH_09925).
Glutaminyl-tRNA => L-Glutamyl-tRNA(Gln). Glutaminyl-tRNA + L-Glutamate + Orthophosphate + ADP <=> L-Glutamyl-tRNA(Gln) + L-Glutamine + ATP + H2O (R03905, EC 6.3.5.7). Catalysed by aspartyl-tRNA(Asn)/glutamyl-tRNA(Gln) amidotransferase subunit B: gatB.
L-Glutamate => L-Glutamyl-tRNA(Glu). tRNA(Glu) + L-Glutamate + ATP <=> L-Glutamyl-tRNA(Glu) + Diphosphate + AMP (R05578, EC 6.1.1.17). Catalysed by glutamyl-tRNA synthetase: gltX (ACRTGH_03925).

Name of this pathway: Aminoacyl-tRNA biosynthesis - Selenomonas oralis ATCC 33150
KEGG pathway sora00970
Class: Genetic Information Processing > Translation
